Organism: Sphingomonas melonis TY. Proteins placed by automatic annotation (unreviewed entries).

Sub-pathway: protein N(6)-(lipoyl)lysine from octanoyl-[acyl-carrier-protein]
Step 1 of 2: lipoyl(octanoyl) transferase (EC 2.3.1.181). Genes: lipB (AVM11_08655, A0A175Y101)
  octanoyl-[ACP] + L-lysyl-[protein] = N(6)-octanoyl-L-lysyl-[protein] + holo-[ACP] + H(+) [RHEA:17665]
Step 2 of 2: lipoyl synthase (EC 2.8.1.8). Genes: lipA (AVM11_02385, A0A154NDD5)
  [[Fe-S] cluster scaffold protein carrying a second [4Fe-4S](2+) cluster] + N(6)-octanoyl-L-lysyl-[protein] + 2 oxidized [2Fe-2S]-[ferredoxin] + 2 S-adenosyl-L-methionine + 4 H(+) = [[Fe-S] cluster scaffold protein] + N(6)-[(R)-dihydrolipoyl]-L-lysyl-[protein] + 4 Fe(3+) + 2 hydrogen sulfide + 2 5'-deoxyadenosine + 2 L-methionine + 2 reduced [2Fe-2S]-[ferredoxin] [RHEA:16585]

Pathway: protein lipoylation via endogenous pathway (protein modification) in Sphingomonas melonis TY.
